Organism: archaeon bin779, genome GCA_020355185.1 (Other_Archaea); 4 of 7 orthologous groups of one pathway present.

- NrdD, Anaerobic ribonucleoside-triphosphate reductase (COG1328; EC 1.1.98.6): JSV92_02955 (UCG95938.1, 706 aa)
  a ribonucleoside 5'-triphosphate + formate + H(+) = a 2'-deoxyribonucleoside 5'-triphosphate + CO2 + H2O
- Dcd, dCTP deaminase (COG0717; EC 3.5.4.13): JSV92_00070 (UCG95437.1, 183 aa)
  dCTP + H2O + H(+) = dUTP + NH4(+)
- ThyX, Thymidylate synthase, FAD-dependent (COG1351; EC 2.1.1.148): JSV92_04065 (UCG95192.1, 83 aa), JSV92_04095 (UCG95198.1, 460 aa)
  dUMP + (6R)-5,10-methylene-5,6,7,8-tetrahydrofolate + NADPH + H(+) = dTMP + (6S)-5,6,7,8-tetrahydrofolate + NADP(+)
- Tmk, Thymidylate kinase (COG0125; EC 2.7.4.9): JSV92_04060 (UCG95191.1, 208 aa)
  dTMP + ATP = dTDP + ADP
Not found in this genome: Dut (COG0756), Dut2 (COG4508), ThyA (COG0207)

Pathway or system: Thymidylate biosynthesis.
